L-histidine degradation into L-glutamate in Micromonospora mirobrigensis

Class: Amino-acid degradation. Proteins placed by automatic annotation (unreviewed entries).

Sub-pathway: N-formimidoyl-L-glutamate from L-histidine
Step 1 of 3: histidine ammonia-lyase (EC 4.3.1.3). Genes: GA0070564_101327 (A0A1C4U9U8)
  L-histidine = trans-urocanate + NH4(+) [RHEA:21232]
Step 2 of 3: urocanate hydratase (EC 4.2.1.49). Genes: hutU (GA0070564_101322, A0A1C4U9U5)
  4-imidazolone-5-propanoate = trans-urocanate + H2O [RHEA:13101]
Step 3 of 3: imidazolonepropionase (EC 3.5.2.7). Genes: hutI (GA0070564_101326, A0A1C4U9Y7)
  4-imidazolone-5-propanoate + H2O = N-formimidoyl-L-glutamate [RHEA:23660]
